Organism: Mimulus guttatus
Source: PlantRegMap
Method: promoter scan with the factor's binding motif, no further support

Genes with the motif in their promoter (288):
Migut.J00286, Migut.M00149, Migut.J00836, Migut.D01957, Migut.H01019, Migut.N02452, Migut.C00028, Migut.M01422, Migut.H00911, Migut.D01891, Migut.I01095, Migut.B00183, Migut.K00567, Migut.D01291, Migut.K01260, Migut.N03025, Migut.K00795, Migut.J01071, Migut.K00655, Migut.B01098, Migut.M01697, Migut.A00739, Migut.H00695, Migut.L00651, Migut.L01058,
Migut.C00012, Migut.N02202, Migut.J00034, Migut.J01659, Migut.J00641, Migut.L01548, Migut.N03289, Migut.A00124, Migut.K01081, Migut.H01012, Migut.E00635, Migut.D01773, Migut.N00333, Migut.O00261, Migut.C00721, Migut.D01775, Migut.J01369, Migut.N02294, Migut.I00800, Migut.O00206, Migut.N00075, Migut.L01334, Migut.L01731, Migut.C00224, Migut.G00513,
Migut.N01514, Migut.C01216, Migut.M00274, Migut.H00468, Migut.J01630, Migut.D00310, Migut.C01119, Migut.E00889, Migut.H00833, Migut.B00459, Migut.C00121, Migut.K01124, Migut.G00633, Migut.C01226, Migut.I00955, Migut.D02163, Migut.I00173, Migut.G00561, Migut.M01171, Migut.C01271, Migut.H02044, Migut.J00119, Migut.I00944, Migut.D02303, Migut.L01277,
Migut.N02781, Migut.F00676, Migut.A00455, Migut.J01171, Migut.B01596, Migut.B00180, Migut.H01066, Migut.C00045, Migut.D02384, Migut.M02004, Migut.G00614, Migut.J00565, Migut.B01452, Migut.H02170, Migut.B00817, Migut.G00916, Migut.A00857, Migut.H00548, Migut.E00224, Migut.I00308, Migut.K00673, Migut.J01289, Migut.H00773, Migut.H01189, Migut.D02434,
Migut.L00551, Migut.F01290, Migut.H00496, Migut.F01875, Migut.D00197, Migut.L00126, Migut.N02230, Migut.B01377, Migut.D02231, Migut.B00943, Migut.F00120, Migut.F01633, Migut.H00805, Migut.K00249, Migut.I00857, Migut.B01703, Migut.H00421, Migut.D02248, Migut.D01100, Migut.N03328, Migut.C00416, Migut.E00421, Migut.E01293, Migut.J00323, Migut.L00848,
Migut.A00140, Migut.M01457, Migut.J01258, Migut.N01773, Migut.E01297, Migut.A00029, Migut.A01215, Migut.N03192, Migut.K01181, Migut.O00574, Migut.D00630, Migut.M01278, Migut.N02878, Migut.B01910, Migut.B00921, Migut.K01209, Migut.A00405, Migut.H01677, Migut.H02558, Migut.O00816, Migut.G00891, Migut.N03004, Migut.J01219, Migut.O00490, Migut.F01409,
Migut.M01182, Migut.O00787, Migut.F01636, Migut.D00432, Migut.K00642, Migut.H02402, Migut.M01656, Migut.G00462, Migut.K00820, Migut.F01801, Migut.I01100, Migut.K01358, Migut.N02948, Migut.I00030, Migut.D00223, Migut.C00900, Migut.O00580, Migut.E00278, Migut.N00096, Migut.F01784, Migut.C00029, Migut.O00384, Migut.F00001, Migut.C01163, Migut.C00204,
Migut.I00647, Migut.D00196, Migut.B01154, Migut.M01491, Migut.D01622, Migut.C01106, Migut.J01809, Migut.N03310, Migut.K00373, Migut.C01077, Migut.J01406, Migut.M00173, Migut.I00560, Migut.L01811, Migut.I00347, Migut.K01229, Migut.F02048, Migut.O00817, Migut.A00578, Migut.D01096, Migut.H00563, Migut.L01960, Migut.F00717, Migut.J00916, Migut.D01025,
Migut.H01928, Migut.C00858, Migut.D00787, Migut.N02198, Migut.N02438, Migut.D00987, Migut.L00674, Migut.H01093, Migut.B00569, Migut.J01450, Migut.H01321, Migut.F00546, Migut.J00063, Migut.C00607, Migut.O00205, Migut.B01683, Migut.F01067, Migut.F01031, Migut.B00948, Migut.E01175, Migut.I01193, Migut.I01167, Migut.F00267, Migut.J00669, Migut.L00388,
Migut.F00497, Migut.H02099, Migut.E00438, Migut.B00753, Migut.N00077, Migut.C01160, Migut.F00935, Migut.G00385, Migut.N00167, Migut.H00862, Migut.M01853, Migut.I00656, Migut.D01923, Migut.H00755, Migut.D02060, Migut.D00415, Migut.H00393, Migut.O00095, Migut.O00828, Migut.L01371, Migut.F01796, Migut.M00812, Migut.L00979, Migut.C00044, Migut.N00213,
Migut.J01839, Migut.H02203, Migut.M01692, Migut.M00054, Migut.F00482, Migut.M00090, Migut.L01101, Migut.B01490, Migut.C01366, Migut.N00929, Migut.B00982, Migut.O00832, Migut.A00434, Migut.N02077, Migut.B00590, Migut.O00808, Migut.O00369, Migut.G01124, Migut.B01067, Migut.M00467, Migut.E00467, Migut.L00197, Migut.M00724, Migut.G01344, Migut.F00678,
Migut.H00691, Migut.M00498, Migut.M01467, Migut.I00871, Migut.M00453, Migut.L00336, Migut.M00334, Migut.G00551, Migut.H01828, Migut.N00660, Migut.C01151, Migut.N01103, Migut.G00404

Regulon: Migut.M00166 targets
